Mismatch repair - Parvularcula bermudensis
KEGG pathway pbr03430
Organism: Parvularcula bermudensis (Prokaryotes > Bacteria > Alphaproteobacteria > Parvularcula)
Genes are placed on KEGG's reference pathway by orthology. The organism may not use every step.
Only part of this genome's gene assignments is listed here.
Class: Genetic Information Processing > Replication and repair

[Genes]
- PB2503_09139: NAD-dependent DNA ligase [K01972; EC 6.5.1.2]
- PB2503_09014: DNA polymerase III, alpha subunit [K02337; EC 2.7.7.7]
- PB2503_01467: DNA polymerase III subunit beta [K02338; EC 2.7.7.7]
- PB2503_11999: DNA polymerase III subunit chi [K02339; EC 2.7.7.7]
- PB2503_04692: hypothetical protein [K02340; EC 2.7.7.7]
- PB2503_11114: DNA polymerase III, delta prime subunit [K02341; EC 2.7.7.7]
- PB2503_04367: putative DNA polymerase III, epsilon subunit and related 3'-5'exonuclease [K02342; EC 2.7.7.7]
- PB2503_03867: DNA polymerase III subunits gamma and tau [K02343; EC 2.7.7.7]
- PB2503_09609: DNA mismatch repair protein [K03572]
- PB2503_02857: Exonuclease VII, large subunit [K03601; EC 3.1.11.6]
- PB2503_08744: exodeoxyribonuclease small subunit [K03602; EC 3.1.11.6]
- PB2503_09004: DNA helicase II [K03657; EC 5.6.2.4]
- PB2503_01727: single-stranded-DNA-specific exonuclease RecJ [K07462; EC 3.1.-.-]
